RNA polymerase - Lactococcus taiwanensis
KEGG pathway lti03020
Organism: Lactococcus taiwanensis (Prokaryotes > Bacteria > Bacilli > Lactococcus)
Projected from a reference pathway through KEGG orthologs, so not all of it need apply to this organism.
Class: Genetic Information Processing > Transcription

[Genes]
- rpoB (JW886_08455): DNA-directed RNA polymerase subunit beta [K03043; EC 2.7.7.6]
- rpoC (JW886_08450): DNA-directed RNA polymerase subunit beta' [K03046; EC 2.7.7.6]
- JW886_00130: DNA-directed RNA polymerase subunit alpha [K03040; EC 2.7.7.6]
- JW886_08930: DNA-directed RNA polymerase subunit omega [K03060; EC 2.7.7.6]
- JW886_03705: DNA-directed RNA polymerase subunit delta [K03048]
